bile acids 3-O-epimerization in Corynebacterium pseudopelargi
Subsystem of Corynebacterium-Pseudopelargi (paromita98/RECONSTRUCTION-OF-GENOME-SCALE-METABOLIC-MODEL), a genome-scale metabolic model of Corynebacterium pseudopelargi. It holds 4 reactions and 1 gene.

reaction | equation | compartment | EC | gene rule | PMID
3beta-hydroxysteroid dehydrogenase | H+ + NADH + (5beta,7alpha,12alpha)-7,12-dihydroxy-3-oxocholan-24-oate ⇌ NAD + (3beta,5beta,7alpha,12alpha)-3,7,12-trihydroxycholan-24-oate | cytosol | 1.1.1.391 | NZ_CP033898_1_1696343_1695543 | -
3beta-hydroxycholanate 3-dehydrogenase (NAD+) forming isoLCA | NAD + Isolithocholate ⇌ H+ + NADH + 3-Oxo-5beta-cholanate | cytosol | 1.1.1.391 | NZ_CP033898_1_1696343_1695543 | -
3beta-hydroxycholanate 3-dehydrogenase (NAD+) forming isoDCA | NAD + 3beta,12alpha-dihydroxy-5beta-cholan-24-oate ⇌ H+ + NADH + (5beta,12alpha)-12-hydroxy-3-oxocholan-24-oate | cytosol | 1.1.1.391 | NZ_CP033898_1_1696343_1695543 | -
3-beta hydroxysteroid dehydrogenase, NAD+ dependent | H+ [cytosol] + NADH [cytosol] + (5beta,7alpha,12alpha)-7,12-dihydroxy-3-oxocholan-24-oate [extracellular space] ⇌ NAD [cytosol] + (3beta,5beta,7alpha,12alpha)-3,7,12-trihydroxycholan-24-oate [extracellular space] | several | 1.1.1.391 | NZ_CP033898_1_1696343_1695543 | -